Pathway: Tyrosine metabolism - Phasianus colchicus (Ring-necked pheasant)
KEGG pathway pcoc00350
Organism: Phasianus colchicus (Ring-necked pheasant) (Eukaryotes > Animals > Birds > Galliformes)
The steps and any description are KEGG's general ones. This genome's genes are matched to them by orthology.
Class: Metabolism > Amino acid metabolism

[Tyrosine degradation, tyrosine => homogentisate (module M00044, complete in this genome)]
1. L-Tyrosine => 3-(4-Hydroxyphenyl)pyruvate. L-Tyrosine + 2-Oxoglutarate <=> 3-(4-Hydroxyphenyl)pyruvate + L-Glutamate (R00734, EC 2.6.1.1, 2.6.1.5). Catalysed by tyrosine aminotransferase: TAT (116243851); aspartate aminotransferase, cytoplasmic: GOT1 (116231728); aspartate aminotransferase, mitochondrial: GOT2 (116243880). Alternatively: L-Tyrosine + H2O + Oxygen <=> 3-(4-Hydroxyphenyl)pyruvate + Ammonia + Hydrogen peroxide (R00729, EC 1.4.3.2). Catalysed by L-amino-acid oxidase: IL4I1 (116236713).
2. 3-(4-Hydroxyphenyl)pyruvate => Homogentisate. 3-(4-Hydroxyphenyl)pyruvate + Oxygen <=> Homogentisate + CO2 (R02521, EC 1.13.11.27). Catalysed by 4-hydroxyphenylpyruvate dioxygenase: HPD (116228323).
3. Homogentisate => 4-Maleylacetoacetate. Homogentisate + Oxygen <=> 4-Maleylacetoacetate (R02519, EC 1.13.11.5). Catalysed by homogentisate 1,2-dioxygenase: HGD (116242320).
4. 4-Maleylacetoacetate <=> 4-Fumarylacetoacetate (R03181, EC 5.2.1.2). Catalysed by maleylacetoacetate isomerase: GSTZ1 (116228956).
5. 4-Fumarylacetoacetate => Acetoacetate + Fumarate. Acetoacetate + Fumarate <=> 4-Fumarylacetoacetate + H2O (R01364, EC 3.7.1.2). Catalysed by fumarylacetoacetase: FAH (116225374).

[Catecholamine biosynthesis, tyrosine => dopamine => noradrenaline => adrenaline (module M00042, complete in this genome)]
1. L-Tyrosine => 3,4-Dihydroxy-L-phenylalanine. L-Tyrosine + Oxygen <=> 3,4-Dihydroxy-L-phenylalanine + H2O (R00731, EC 1.14.18.1). Catalysed by tyrosinase: TYR (116241921). Alternatively: Tetrahydrobiopterin + L-Tyrosine + Oxygen <=> 3,4-Dihydroxy-L-phenylalanine + Dihydrobiopterin + H2O (R01815, EC 1.14.16.2). Catalysed by tyrosine 3-monooxygenase: 116226760, TH (116242979).
2. 3,4-Dihydroxy-L-phenylalanine => Dopamine. 3,4-Dihydroxy-L-phenylalanine <=> Dopamine + CO2 (R02080, EC 4.1.1.28). Catalysed by aromatic-L-amino-acid/L-tryptophan decarboxylase: DDC (116226327).
3. Dopamine => L-Noradrenaline. Dopamine + 2 Ascorbate + Oxygen <=> L-Noradrenaline + 2 Monodehydroascorbate + H2O (R02535, EC 1.14.17.1). Catalysed by dopamine beta-monooxygenase: DBH (116234079).
4. L-Noradrenaline => L-Adrenaline. S-Adenosyl-L-methionine + L-Noradrenaline <=> S-Adenosyl-L-homocysteine + L-Adrenaline (R02533, EC 2.1.1.28). Catalysed by phenylethanolamine N-methyltransferase: PNMT (116233706).

[Thyroid hormone biosynthesis, tyrosine => triiodothyronine/thyroxine (module M00043, complete in this genome)]
1. L-Tyrosine => 3-Iodo-L-tyrosine. Hydroiodic acid + 3-Iodo-L-tyrosine <=> Iodine + L-Tyrosine (R03539, EC 1.11.1.8). Catalysed by thyroid peroxidase: TPO (116240489).
2. 3-Iodo-L-tyrosine => 3,5-Diiodo-L-tyrosine. Hydroiodic acid + 3,5-Diiodo-L-tyrosine <=> 3-Iodo-L-tyrosine + Iodine (R03973, EC 1.11.1.8). Catalysed by thyroid peroxidase: TPO.
3. 3,5-Diiodo-L-tyrosine => Triiodothyronine. 3-Iodo-L-tyrosine + 3,5-Diiodo-L-tyrosine + Hydrogen peroxide <=> Triiodothyronine + Dehydroalanine + 2 H2O (R03953, EC 1.11.1.8). Catalysed by thyroid peroxidase: TPO.
4. From the product of step 2: 3,5-Diiodo-L-tyrosine => Thyroxine. 2 3,5-Diiodo-L-tyrosine + Hydrogen peroxide <=> Thyroxine + Dehydroalanine + 2 H2O (R03208, EC 1.11.1.8). Catalysed by thyroid peroxidase: TPO.

[Further reactions]
- 3,4-Dihydroxyphenylacetaldehyde => 3,4-Dihydroxyphenylacetate. 3,4-Dihydroxyphenylacetaldehyde + NAD+ + H2O <=> 3,4-Dihydroxyphenylacetate + NADH + H+ (R03300, EC 1.2.1.5). Catalysed by aldehyde dehydrogenase (NAD(P)+): 116237854, 116237855, 116237856.
- 3,4-Dihydroxyphenylacetate => Homovanillate. S-Adenosyl-L-methionine + 3,4-Dihydroxyphenylacetate <=> S-Adenosyl-L-homocysteine + Homovanillate (R03304, EC 2.1.1.6). Catalysed by catechol O-methyltransferase: COMT (116228710), 116233915.
- 3,4-Dihydroxyphenylacetaldehyde => 3,4-Dihydroxyphenylacetate. 3,4-Dihydroxyphenylacetaldehyde + NADP+ + H2O <=> 3,4-Dihydroxyphenylacetate + NADPH + H+ (R03302, EC 1.2.1.5). Catalysed by aldehyde dehydrogenase (NAD(P)+): 116237854, 116237855, 116237856.
- L-Dopachrome <=> 5,6-Dihydroxyindole-2-carboxylate (R03673, EC 5.3.3.12). Catalysed by dopachrome tautomerase: DCT (116240283).
- 5,6-Dihydroxyindole-2-carboxylate => 5,6-Indolequinone-2-carboxylic acid. 2 5,6-Dihydroxyindole-2-carboxylate + Oxygen <=> 2 5,6-Indolequinone-2-carboxylic acid + 2 H2O (R08965, EC 1.14.18.-). Catalysed by tyrosinase-related protein 1: TYRP1 (116228789).
- 5,6-Dihydroxyindole => Indole-5,6-quinone. 2 5,6-Dihydroxyindole + Oxygen <=> 2 Indole-5,6-quinone + 2 H2O (R04884, EC 1.14.18.1). Catalysed by tyrosinase: TYR.
- L-Tyrosine => Tyramine. L-Tyrosine <=> Tyramine + CO2 (R00736, EC 4.1.1.28). Catalysed by aromatic-L-amino-acid/L-tryptophan decarboxylase: DDC.
- Tyramine => 4-Hydroxyphenylacetaldehyde. Tyramine + H2O + Oxygen <=> 4-Hydroxyphenylacetaldehyde + Ammonia + Hydrogen peroxide (R02382, EC 1.4.3.21, 1.4.3.4). Catalysed by monoamine oxidase: 116229859, MAOB (116229860); primary-amine oxidase: AOC3 (116233574), 116233589.
- 4-Hydroxyphenylacetaldehyde <=> 4-Hydroxyphenylacetate. 4-Hydroxyphenylacetaldehyde + NAD+ + H2O <=> 4-Hydroxyphenylacetate + NADH + H+ (R02695, EC 1.2.1.5). Catalysed by aldehyde dehydrogenase (NAD(P)+): 116237854, 116237855, 116237856.
- 3-Fumarylpyruvate => Pyruvate + Fumarate. 3-Fumarylpyruvate + H2O <=> Fumarate + Pyruvate (R01085, EC 3.7.1.5). Catalysed by acylpyruvate hydrolase: FAHD1 (116237629).
- Gentisate aldehyde => 2,5-Dihydroxybenzoate. 2,5-Dihydroxybenzoate + Hydrogen peroxide <=> Gentisate aldehyde + Oxygen + H2O (R02657, EC 1.2.3.1). Catalysed by aldehyde oxidase: 116233962, 116233971.
- 4-Hydroxyphenylacetaldehyde <=> 4-Hydroxyphenylacetate. 4-Hydroxyphenylacetaldehyde + NADP+ + H2O <=> 4-Hydroxyphenylacetate + NADPH + H+ (R02697, EC 1.2.1.5). Catalysed by aldehyde dehydrogenase (NAD(P)+): 116237854, 116237855, 116237856.
- L-Tyrosine => Dopaquinone. 3,4-Dihydroxy-L-phenylalanine + L-Tyrosine + Oxygen <=> Dopaquinone + 3,4-Dihydroxy-L-phenylalanine + H2O (R02078, EC 1.14.18.1). Catalysed by tyrosinase: TYR.
- 3-(4-Hydroxyphenyl)pyruvate <=> 2-Hydroxy-3-(4-hydroxyphenyl)propenoate (R03342, EC 5.3.2.1). Catalysed by phenylpyruvate tautomerase: MIF (116228316).
- Dopamine => 3,4-Dihydroxyphenylacetaldehyde. Dopamine + H2O + Oxygen <=> 3,4-Dihydroxyphenylacetaldehyde + Ammonia + Hydrogen peroxide (R04300, EC 1.4.3.21, 1.4.3.4). Catalysed by monoamine oxidase: 116229859, MAOB; primary-amine oxidase: AOC3, 116233589.
- Dopamine => 3-Methoxytyramine. S-Adenosyl-L-methionine + Dopamine <=> S-Adenosyl-L-homocysteine + 3-Methoxytyramine (R04301, EC 2.1.1.6). Catalysed by catechol O-methyltransferase: COMT, 116233915.
- 3-Methoxytyramine => 3-Methoxy-4-hydroxyphenylacetaldehyde. 3-Methoxytyramine + H2O + Oxygen <=> 3-Methoxy-4-hydroxyphenylacetaldehyde + Hydrogen peroxide + Ammonia (R04890, EC 1.4.3.4). Catalysed by monoamine oxidase: 116229859, MAOB.
- 3-Methoxy-4-hydroxyphenylacetaldehyde => Homovanillate. 3-Methoxy-4-hydroxyphenylacetaldehyde + NAD+ + H2O <=> Homovanillate + NADH + H+ (R04888, EC 1.2.1.5). Catalysed by aldehyde dehydrogenase (NAD(P)+): 116237854, 116237855, 116237856.
- 3-Methoxy-4-hydroxyphenylacetaldehyde => Homovanillate. 3-Methoxy-4-hydroxyphenylacetaldehyde + NADP+ + H2O <=> Homovanillate + NADPH + H+ (R04889, EC 1.2.1.5). Catalysed by aldehyde dehydrogenase (NAD(P)+): 116237854, 116237855, 116237856.
- L-Noradrenaline => 3,4-Dihydroxymandelaldehyde. L-Noradrenaline + H2O + Oxygen <=> 3,4-Dihydroxymandelaldehyde + Ammonia + Hydrogen peroxide (R02532, EC 1.4.3.4). Catalysed by monoamine oxidase: 116229859, MAOB.
- 3,4-Dihydroxymandelaldehyde <=> 3,4-Dihydroxymandelate. 3,4-Dihydroxymandelaldehyde + NAD+ + H2O <=> 3,4-Dihydroxymandelate + NADH + H+ (R04882, EC 1.2.1.5). Catalysed by aldehyde dehydrogenase (NAD(P)+): 116237854, 116237855, 116237856.
- 3,4-Dihydroxymandelate <=> 3-Methoxy-4-hydroxymandelate. S-Adenosyl-L-methionine + 3,4-Dihydroxymandelate <=> S-Adenosyl-L-homocysteine + 3-Methoxy-4-hydroxymandelate (R04887, EC 2.1.1.6). Catalysed by catechol O-methyltransferase: COMT, 116233915.
- 3,4-Dihydroxymandelaldehyde <=> 3,4-Dihydroxymandelate. 3,4-Dihydroxymandelaldehyde + NADP+ + H2O <=> 3,4-Dihydroxymandelate + NADPH + H+ (R04883, EC 1.2.1.5). Catalysed by aldehyde dehydrogenase (NAD(P)+): 116237854, 116237855, 116237856.
- L-Noradrenaline => L-Normetanephrine. S-Adenosyl-L-methionine + L-Noradrenaline <=> S-Adenosyl-L-homocysteine + L-Normetanephrine (R02534, EC 2.1.1.6). Catalysed by catechol O-methyltransferase: COMT, 116233915.
- L-Normetanephrine => 3-Methoxy-4-hydroxyphenylglycolaldehyde. L-Normetanephrine + H2O + Oxygen <=> 3-Methoxy-4-hydroxyphenylglycolaldehyde + Ammonia + Hydrogen peroxide (R04893, EC 1.4.3.4). Catalysed by monoamine oxidase: 116229859, MAOB.
- 3-Methoxy-4-hydroxyphenylglycolaldehyde => 3-Methoxy-4-hydroxymandelate. 3-Methoxy-4-hydroxyphenylglycolaldehyde + NAD+ + H2O <=> 3-Methoxy-4-hydroxymandelate + NADH + H+ (R04891, EC 1.2.1.5). Catalysed by aldehyde dehydrogenase (NAD(P)+): 116237854, 116237855, 116237856.
- 3-Methoxy-4-hydroxyphenylglycolaldehyde => 3-Methoxy-4-hydroxymandelate. 3-Methoxy-4-hydroxyphenylglycolaldehyde + NADP+ + H2O <=> 3-Methoxy-4-hydroxymandelate + NADPH + H+ (R04892, EC 1.2.1.5). Catalysed by aldehyde dehydrogenase (NAD(P)+): 116237854, 116237855, 116237856.
- L-Adrenaline => 3,4-Dihydroxymandelaldehyde. L-Adrenaline + H2O + Oxygen <=> 3,4-Dihydroxymandelaldehyde + Methylamine + Hydrogen peroxide (R02919, EC 1.4.3.4). Catalysed by monoamine oxidase: 116229859, MAOB.
- L-Adrenaline => L-Metanephrine. S-Adenosyl-L-methionine + L-Adrenaline <=> S-Adenosyl-L-homocysteine + L-Metanephrine (R02920, EC 2.1.1.6). Catalysed by catechol O-methyltransferase: COMT, 116233915.
- L-Metanephrine => 3-Methoxy-4-hydroxyphenylglycolaldehyde. L-Metanephrine + H2O + Oxygen <=> 3-Methoxy-4-hydroxyphenylglycolaldehyde + Hydrogen peroxide + Methylamine (R04894, EC 1.4.3.4). Catalysed by monoamine oxidase: 116229859, MAOB.
- 3,4-Dihydroxyphenylethyleneglycol <=> 3,4-Dihydroxymandelaldehyde. 3,4-Dihydroxyphenylethyleneglycol + NAD+ <=> 3,4-Dihydroxymandelaldehyde + NADH + H+ (R04880, EC 1.1.1.1). Catalysed by S-(hydroxymethyl)glutathione dehydrogenase / alcohol dehydrogenase: 116239125; alcohol dehydrogenase 1/7: 116238899, 116241697.
- 3,4-Dihydroxyphenylethyleneglycol => 3-Methoxy-4-hydroxyphenylethyleneglycol. S-Adenosyl-L-methionine + 3,4-Dihydroxyphenylethyleneglycol <=> S-Adenosyl-L-homocysteine + 3-Methoxy-4-hydroxyphenylethyleneglycol (R04881, EC 2.1.1.6). Catalysed by catechol O-methyltransferase: COMT, 116233915.

[Modules complete in this genome]
- Thyroid hormone biosynthesis, tyrosine => triiodothyronine/thyroxine (M00043)
- Catecholamine biosynthesis, tyrosine => dopamine => noradrenaline => adrenaline (M00042)
- Tyrosine degradation, tyrosine => homogentisate (M00044)
